Pathway: Vitamin B6 metabolism - Staphylococcus capitis subsp. capitis
KEGG pathway scap00750
Organism: Staphylococcus capitis subsp. capitis (Prokaryotes > Bacteria > Bacilli > Staphylococcus)
Derived from the reference map by orthology, which does not show that the pathway is active here.
Class: Metabolism > Metabolism of cofactors and vitamins

Reactions
* D-Ribose 5-phosphate + D-Glyceraldehyde 3-phosphate + L-Glutamine => Pyridoxal phosphate. D-Ribose 5-phosphate + D-Glyceraldehyde 3-phosphate + L-Glutamine <=> Pyridoxal phosphate + L-Glutamate + 3 H2O + Orthophosphate (R10089, EC 4.3.3.6). Catalysed by pyridoxal 5'-phosphate synthase pdxS subunit: pdxS (AYP1020_2267); pyridoxal 5'-phosphate synthase pdxT subunit: pdxT (AYP1020_2268).
* O-Phospho-4-hydroxy-L-threonine => 4-Hydroxy-L-threonine. O-Phospho-4-hydroxy-L-threonine + H2O <=> 4-Hydroxy-L-threonine + Orthophosphate (R05086, EC 4.2.3.1). Catalysed by threonine synthase: thrC (AYP1020_0637).
* Pyridoxal => Pyridoxal phosphate. ATP + Pyridoxal <=> ADP + Pyridoxal phosphate (R00174, EC 2.7.1.35). Catalysed by pyridoxine kinase: pdxK (AYP1020_2329).
* Pyridoxine => Pyridoxine phosphate. ATP + Pyridoxine <=> ADP + Pyridoxine phosphate (R01909, EC 2.7.1.35). Catalysed by pyridoxine kinase: pdxK.
* Pyridoxamine => Pyridoxamine phosphate. ATP + Pyridoxamine <=> ADP + Pyridoxamine phosphate (R02493, EC 2.7.1.35). Catalysed by pyridoxine kinase: pdxK.

Modules complete in this genome
* Pyridoxal phosphate biosynthesis, R5P + glyceraldehyde-3P + glutamine => pyridoxal-P (M00916)
